Organism: Photorhabdus thracensis. Proteins placed by automatic annotation (unreviewed entries).

Sub-pathway: IMP from hypoxanthine
Step 1 of 1: hypoxanthine phosphoribosyltransferase (EC 2.4.2.8). Genes: VY86_03690 (A0A0F7LKM7)
  IMP + diphosphate = hypoxanthine + 5-phospho-alpha-D-ribose 1-diphosphate [RHEA:17973]
  GMP + diphosphate = guanine + 5-phospho-alpha-D-ribose 1-diphosphate [RHEA:25424]

Sub-pathway: IMP from inosine
Step 1 of 1: inosine kinase (EC 2.7.1.73). Genes: gsk (VY86_02945, A0A0F7LKN4)
  inosine + ATP = IMP + ADP + H(+) [RHEA:21140]
  guanosine + ATP = GMP + ADP + H(+) [RHEA:27710]

Pathway: IMP biosynthesis via salvage pathway (purine metabolism) in Photorhabdus thracensis.
